Organism: Companilactobacillus paralimentarius DSM 13238 = JCM 10415. Proteins placed by automatic annotation (unreviewed entries).

Sub-pathway: L-isoleucine from 2-oxobutanoate
Step 4 of 4: branched-chain-amino-acid transaminase (EC 2.6.1.42). Genes: FD33_GL001582 (A0A0R1PHW2)
  L-leucine + 2-oxoglutarate = 4-methyl-2-oxopentanoate + L-glutamate [RHEA:18321]
  L-valine + 2-oxoglutarate = 3-methyl-2-oxobutanoate + L-glutamate [RHEA:24813]
  L-isoleucine + 2-oxoglutarate = (S)-3-methyl-2-oxopentanoate + L-glutamate [RHEA:24801]

Pathway: L-isoleucine biosynthesis (amino-acid biosynthesis) in Companilactobacillus paralimentarius DSM 13238 = JCM 10415.
